# Protein modification > phosphorylation > protein aspartate phosphatase superfamily > FCP phosphatase families > subcluster D phosphatase

Organism: Ananas comosus
Source: MapMan bin assignment (PLAZA 5.0)

Genes assigned to this bin (1):
- LOC109716694 (CTD small phosphatase-like protein)

Identifier: 18.4.26.1.2
Parent bin: Protein modification > phosphorylation > protein aspartate phosphatase superfamily > FCP phosphatase families
